Organism: Glycine soja
Source: PlantRegMap (part 4 of 5)
Method: promoter scan with the factor's binding motif, no further support

Genes with the motif in their promoter, continued:
glysoja_007014 glysoja_001698 glysoja_009643 glysoja_042149 glysoja_047650 glysoja_024951 glysoja_038980 glysoja_011105 glysoja_044565 glysoja_001240 glysoja_041095 glysoja_002254 glysoja_033608 glysoja_021132 glysoja_005228 glysoja_032756 glysoja_042021 glysoja_013215 glysoja_015481 glysoja_012559 glysoja_017091 glysoja_018006 glysoja_037274 glysoja_002718 glysoja_035137
glysoja_039097 glysoja_026933 glysoja_012701 glysoja_036964 glysoja_002595 glysoja_046485 glysoja_020333 glysoja_048403 glysoja_048398 glysoja_049289 glysoja_016905 glysoja_046153 glysoja_045727 glysoja_022408 glysoja_023606 glysoja_044613 glysoja_019890 glysoja_048059 glysoja_024643 glysoja_008457 glysoja_031730 glysoja_010525 glysoja_011108 glysoja_002985 glysoja_037774
glysoja_022654 glysoja_014894 glysoja_024898 glysoja_030704 glysoja_040025 glysoja_036996 glysoja_041918 glysoja_046019 glysoja_029905 glysoja_004643 glysoja_023027 glysoja_033026 glysoja_037956 glysoja_036181 glysoja_035126 glysoja_021579 glysoja_044655 glysoja_014573 glysoja_037763 glysoja_000999 glysoja_003590 glysoja_011902 glysoja_039094 glysoja_018733 glysoja_048561
glysoja_012119 glysoja_010139 glysoja_007992 glysoja_028131 glysoja_027801 glysoja_012738 glysoja_016343 glysoja_012114 glysoja_017062 glysoja_048730 glysoja_003801 glysoja_015214 glysoja_010718 glysoja_004255 glysoja_042423 glysoja_028297 glysoja_006050 glysoja_016587 glysoja_017183 glysoja_027117 glysoja_005062 glysoja_031044 glysoja_008150 glysoja_048585 glysoja_016951
glysoja_023696 glysoja_009912 glysoja_018285 glysoja_035104 glysoja_003188 glysoja_029361 glysoja_046424 glysoja_020038 glysoja_002821 glysoja_013367 glysoja_044012 glysoja_000491 glysoja_026979 glysoja_007043 glysoja_030143 glysoja_002047 glysoja_032104 glysoja_027709 glysoja_007276 glysoja_028169 glysoja_029305 glysoja_049281 glysoja_022307 glysoja_002307 glysoja_041496
glysoja_004497 glysoja_042034 glysoja_037631 glysoja_006240 glysoja_025071 glysoja_008604 glysoja_036540 glysoja_020458 glysoja_035148 glysoja_002905 glysoja_014706 glysoja_011660 glysoja_012482 glysoja_013549 glysoja_025974 glysoja_011431 glysoja_004001 glysoja_025621 glysoja_007886 glysoja_007555 glysoja_012542 glysoja_026440 glysoja_011720 glysoja_022418 glysoja_010511
glysoja_010425 glysoja_040253 glysoja_040953 glysoja_025323 glysoja_010430 glysoja_022479 glysoja_014509 glysoja_025590 glysoja_010952 glysoja_021788 glysoja_027485 glysoja_020522 glysoja_010662 glysoja_008354 glysoja_003594 glysoja_037595 glysoja_026561 glysoja_046655 glysoja_045735 glysoja_042430 glysoja_006709 glysoja_028914 glysoja_007291 glysoja_031177 glysoja_022815
glysoja_041930 glysoja_002076 glysoja_025225 glysoja_009119 glysoja_035869 glysoja_042159 glysoja_006026 glysoja_005472 glysoja_021678 glysoja_003023 glysoja_030594 glysoja_013357 glysoja_017161 glysoja_039589 glysoja_046373 glysoja_014811 glysoja_025230 glysoja_003799 glysoja_046888 glysoja_036931 glysoja_006524 glysoja_026115 glysoja_044388 glysoja_017313 glysoja_021241
glysoja_019316 glysoja_048030 glysoja_003045 glysoja_034027 glysoja_002884 glysoja_019528 glysoja_026638 glysoja_024640 glysoja_011208 glysoja_005866 glysoja_016020 glysoja_030014 glysoja_007490 glysoja_031577 glysoja_038680 glysoja_048164 glysoja_028234 glysoja_008217 glysoja_047400 glysoja_034419 glysoja_048616 glysoja_003663 glysoja_029240 glysoja_045703 glysoja_026377
glysoja_003850 glysoja_015045 glysoja_015745 glysoja_011494 glysoja_027942 glysoja_017713 glysoja_023515 glysoja_021040 glysoja_031851 glysoja_048168 glysoja_017281 glysoja_036082 glysoja_003131 glysoja_010451 glysoja_005564 glysoja_022295 glysoja_015393 glysoja_006344 glysoja_041607 glysoja_027710 glysoja_018508 glysoja_006236 glysoja_030111 glysoja_005827 glysoja_034782
glysoja_013377 glysoja_049612 glysoja_015887 glysoja_045929 glysoja_005389 glysoja_021897 glysoja_049041 glysoja_007082 glysoja_001119 glysoja_044024 glysoja_019257 glysoja_007664 glysoja_028934 glysoja_023398 glysoja_029684 glysoja_031311 glysoja_001608 glysoja_037840 glysoja_045974 glysoja_023256 glysoja_026661 glysoja_023029 glysoja_041013 glysoja_000563 glysoja_037489
glysoja_027175 glysoja_019286 glysoja_025031 glysoja_000279 glysoja_020796 glysoja_036847 glysoja_039590 glysoja_005970 glysoja_034038 glysoja_028939 glysoja_035705 glysoja_038024 glysoja_003368 glysoja_034275 glysoja_040151 glysoja_023477 glysoja_034477 glysoja_024512 glysoja_020126 glysoja_043737 glysoja_018816 glysoja_025998 glysoja_046079 glysoja_046966 glysoja_001846
glysoja_003794 glysoja_020726 glysoja_038465 glysoja_038851 glysoja_028088 glysoja_044015 glysoja_016050 glysoja_027788 glysoja_017304 glysoja_008633 glysoja_039173 glysoja_041901 glysoja_045475 glysoja_039206 glysoja_049074 glysoja_019731 glysoja_013284 glysoja_013470 glysoja_039140 glysoja_007741 glysoja_020576 glysoja_010122 glysoja_035355 glysoja_022067 glysoja_011806
glysoja_036430 glysoja_030190 glysoja_026509 glysoja_009577 glysoja_013723 glysoja_031423 glysoja_027155 glysoja_046576 glysoja_017575 glysoja_025474 glysoja_016025 glysoja_049725 glysoja_049372 glysoja_046277 glysoja_031744 glysoja_033406 glysoja_003312 glysoja_026757 glysoja_032934 glysoja_005284 glysoja_042093 glysoja_017718 glysoja_029991 glysoja_046992 glysoja_023301
glysoja_041298 glysoja_012334 glysoja_029927 glysoja_039895 glysoja_007702 glysoja_032423 glysoja_026955 glysoja_022762 glysoja_045548 glysoja_014869 glysoja_019943 glysoja_017479 glysoja_021576 glysoja_003137 glysoja_014219 glysoja_001570 glysoja_017965 glysoja_028935 glysoja_017716 glysoja_010646 glysoja_031790 glysoja_044854 glysoja_022291 glysoja_028868 glysoja_014266
glysoja_048031 glysoja_049387 glysoja_026583 glysoja_005280 glysoja_021542 glysoja_034719 glysoja_004789 glysoja_026728 glysoja_022659 glysoja_020833 glysoja_043941 glysoja_022912 glysoja_032765 glysoja_012839 glysoja_024893 glysoja_040969 glysoja_013261 glysoja_043463 glysoja_029686 glysoja_018119 glysoja_044168 glysoja_023635 glysoja_009804 glysoja_013482 glysoja_048309
glysoja_009052 glysoja_018074 glysoja_026889 glysoja_032322 glysoja_028933 glysoja_005993 glysoja_050034 glysoja_026581 glysoja_029690 glysoja_027329 glysoja_008344 glysoja_024431 glysoja_034346 glysoja_042574 glysoja_022404 glysoja_042067 glysoja_014506 glysoja_043206 glysoja_048821 glysoja_019691 glysoja_018686 glysoja_046337 glysoja_018499 glysoja_014838 glysoja_048390
glysoja_046745 glysoja_011100 glysoja_037295 glysoja_035503 glysoja_011830 glysoja_044424 glysoja_006002 glysoja_048689 glysoja_014932 glysoja_039584 glysoja_029236 glysoja_036003 glysoja_010722 glysoja_037692 glysoja_049594 glysoja_018531 glysoja_009999 glysoja_000081 glysoja_011772 glysoja_031130 glysoja_016388 glysoja_026208 glysoja_024370 glysoja_035002 glysoja_041497
glysoja_019506 glysoja_039434 glysoja_035120 glysoja_017269 glysoja_035333 glysoja_042226 glysoja_006180 glysoja_012404 glysoja_008755 glysoja_022619 glysoja_021817 glysoja_007989 glysoja_035475 glysoja_005357 glysoja_042931 glysoja_033979 glysoja_007852 glysoja_013463 glysoja_042182 glysoja_025293 glysoja_046788 glysoja_006934 glysoja_033389 glysoja_012450 glysoja_038970
glysoja_023170 glysoja_042575 glysoja_018182 glysoja_018750 glysoja_002968 glysoja_015700 glysoja_025330 glysoja_006508 glysoja_020688 glysoja_019700 glysoja_017515 glysoja_039581 glysoja_010604 glysoja_012853 glysoja_001943 glysoja_025271 glysoja_021659 glysoja_034283 glysoja_019853 glysoja_000902 glysoja_027931 glysoja_033843 glysoja_007216 glysoja_007387 glysoja_000916
glysoja_036090 glysoja_001156 glysoja_006015 glysoja_003180 glysoja_044429 glysoja_006976 glysoja_001194 glysoja_010304 glysoja_003308 glysoja_019960 glysoja_013552 glysoja_036129 glysoja_001851 glysoja_030253 glysoja_039386 glysoja_038352 glysoja_046641 glysoja_005227 glysoja_042081 glysoja_023353 glysoja_042309 glysoja_043846 glysoja_011470 glysoja_001412 glysoja_008676
glysoja_009830 glysoja_035590 glysoja_003042 glysoja_018065 glysoja_036541 glysoja_027375 glysoja_017469 glysoja_005532 glysoja_029817 glysoja_034108 glysoja_021333 glysoja_035577 glysoja_042593 glysoja_004086 glysoja_018755 glysoja_040084 glysoja_041709 glysoja_013992 glysoja_040935 glysoja_000217 glysoja_019357 glysoja_033961 glysoja_022765 glysoja_032748 glysoja_004819
glysoja_012362 glysoja_012405 glysoja_027663 glysoja_043098 glysoja_026761 glysoja_000818 glysoja_031319 glysoja_034276 glysoja_024323 glysoja_021914 glysoja_043326 glysoja_050067 glysoja_031473 glysoja_007191 glysoja_043113 glysoja_013111 glysoja_007000 glysoja_048293 glysoja_024584 glysoja_006220 glysoja_042974 glysoja_020437 glysoja_037689 glysoja_017817 glysoja_029426
glysoja_042326 glysoja_013950 glysoja_027312 glysoja_046205 glysoja_023670 glysoja_018382 glysoja_019231 glysoja_011860 glysoja_048054 glysoja_005878 glysoja_049554 glysoja_026100 glysoja_026190 glysoja_021583 glysoja_025027 glysoja_033951 glysoja_029164 glysoja_008702 glysoja_030140 glysoja_038750 glysoja_013681 glysoja_020525 glysoja_026222 glysoja_031969 glysoja_011815
glysoja_031815 glysoja_007103 glysoja_013828 glysoja_024028 glysoja_035300 glysoja_029705 glysoja_015073 glysoja_001430 glysoja_042789 glysoja_047214 glysoja_024828 glysoja_006879 glysoja_024920 glysoja_017198 glysoja_048303 glysoja_044163 glysoja_023215 glysoja_045626 glysoja_025795 glysoja_020336 glysoja_038114 glysoja_013056 glysoja_012149 glysoja_005607 glysoja_034665
glysoja_047002 glysoja_032496 glysoja_042200 glysoja_026690 glysoja_008527 glysoja_002335 glysoja_030148 glysoja_039709 glysoja_019940 glysoja_040579 glysoja_037272 glysoja_009771 glysoja_015043 glysoja_034909 glysoja_011991 glysoja_013916 glysoja_027410 glysoja_035321 glysoja_019306 glysoja_003521 glysoja_049552 glysoja_035446 glysoja_023838 glysoja_018663 glysoja_023070
glysoja_029072 glysoja_004155 glysoja_006067 glysoja_005096 glysoja_000299 glysoja_031089 glysoja_014690 glysoja_030584 glysoja_043468 glysoja_026296 glysoja_047202 glysoja_043601 glysoja_024761 glysoja_030536 glysoja_023651 glysoja_026345 glysoja_002914 glysoja_017124 glysoja_028535 glysoja_043327 glysoja_026033 glysoja_037309 glysoja_032793 glysoja_037379 glysoja_004221
glysoja_006780 glysoja_021704 glysoja_024260 glysoja_018797 glysoja_023806 glysoja_009797 glysoja_008896 glysoja_038757 glysoja_036066 glysoja_043266 glysoja_047000 glysoja_005063 glysoja_008368 glysoja_024049 glysoja_025388 glysoja_016602 glysoja_015495 glysoja_010584 glysoja_002365 glysoja_045550 glysoja_011865 glysoja_027767 glysoja_046270 glysoja_015464 glysoja_012698
glysoja_026110 glysoja_011568 glysoja_015087 glysoja_000511 glysoja_022756 glysoja_044160 glysoja_022327 glysoja_034513 glysoja_002510 glysoja_013591 glysoja_049879 glysoja_037748 glysoja_023225 glysoja_026066 glysoja_031186 glysoja_004644 glysoja_028746 glysoja_018880 glysoja_010123 glysoja_034633 glysoja_049100 glysoja_011227 glysoja_045558 glysoja_045030 glysoja_025096
glysoja_006057 glysoja_048574 glysoja_004186 glysoja_012282 glysoja_004846 glysoja_039905 glysoja_033908 glysoja_022974 glysoja_026456 glysoja_006539 glysoja_036215 glysoja_010050 glysoja_038339 glysoja_021580 glysoja_040362 glysoja_029790 glysoja_041945 glysoja_017722 glysoja_040703 glysoja_020558 glysoja_043041 glysoja_013633 glysoja_012059 glysoja_038099 glysoja_013580
glysoja_008257 glysoja_044600 glysoja_038715 glysoja_039779 glysoja_018205 glysoja_048558 glysoja_019000 glysoja_039366 glysoja_006893 glysoja_022227 glysoja_007255 glysoja_002435 glysoja_035320 glysoja_014822 glysoja_042477 glysoja_010094 glysoja_034096 glysoja_043331 glysoja_022400 glysoja_049400 glysoja_022219 glysoja_014655 glysoja_025657 glysoja_032437 glysoja_007789
glysoja_043064 glysoja_022220 glysoja_013679 glysoja_014907 glysoja_004538 glysoja_007931 glysoja_031572 glysoja_012865 glysoja_032470 glysoja_012589 glysoja_001400 glysoja_012360 glysoja_004743 glysoja_038118 glysoja_029840 glysoja_015999 glysoja_031670 glysoja_027740 glysoja_030603 glysoja_010960 glysoja_009543 glysoja_047535 glysoja_015083 glysoja_010915 glysoja_018325
glysoja_037637 glysoja_009283 glysoja_010486 glysoja_027364 glysoja_016663 glysoja_045891 glysoja_024340 glysoja_030241 glysoja_019446 glysoja_000874 glysoja_045692 glysoja_049910 glysoja_038059 glysoja_013474 glysoja_033417 glysoja_025739 glysoja_040251 glysoja_001244 glysoja_040828 glysoja_038182 glysoja_048521 glysoja_032038 glysoja_012276 glysoja_017532 glysoja_028492
glysoja_008105 glysoja_020186 glysoja_011115 glysoja_024015 glysoja_020185 glysoja_016944 glysoja_046640 glysoja_026729 glysoja_040424 glysoja_047201 glysoja_028574 glysoja_037108 glysoja_007901 glysoja_043967 glysoja_036152 glysoja_025690 glysoja_049920 glysoja_019887 glysoja_036486 glysoja_014729 glysoja_021121 glysoja_011615 glysoja_041893 glysoja_043847 glysoja_015868
glysoja_032186 glysoja_030086 glysoja_036940 glysoja_005598 glysoja_009501 glysoja_030773 glysoja_032611 glysoja_035034 glysoja_011764 glysoja_022855 glysoja_035792 glysoja_008557 glysoja_037050 glysoja_001223 glysoja_023854 glysoja_031344 glysoja_034819 glysoja_023953 glysoja_044794 glysoja_043838 glysoja_005324 glysoja_000261 glysoja_026106 glysoja_022037 glysoja_021769
glysoja_018957 glysoja_043651 glysoja_027906 glysoja_006431 glysoja_018831 glysoja_049230 glysoja_011581 glysoja_025381 glysoja_021718 glysoja_001424 glysoja_024834 glysoja_049250 glysoja_049864 glysoja_001310 glysoja_032592 glysoja_023145 glysoja_020046 glysoja_040001 glysoja_037936 glysoja_009471 glysoja_036645 glysoja_007675 glysoja_004964 glysoja_008836 glysoja_007299
glysoja_000233 glysoja_002317 glysoja_045178 glysoja_013651 glysoja_023792 glysoja_047920 glysoja_037652 glysoja_044622 glysoja_033965 glysoja_036220 glysoja_038808 glysoja_001097 glysoja_029542 glysoja_045334 glysoja_019986 glysoja_043656 glysoja_009178 glysoja_049628 glysoja_037248 glysoja_013102 glysoja_041529 glysoja_026203 glysoja_012641 glysoja_022101 glysoja_033344
glysoja_044635 glysoja_021745 glysoja_034185 glysoja_032325 glysoja_025537 glysoja_026176 glysoja_027628 glysoja_029814 glysoja_023662 glysoja_037540 glysoja_017460 glysoja_046593 glysoja_042180 glysoja_030600 glysoja_012032 glysoja_027828 glysoja_012122 glysoja_049898 glysoja_002816 glysoja_004434 glysoja_009600 glysoja_035351 glysoja_040671 glysoja_013034 glysoja_048981
glysoja_021439 glysoja_042994 glysoja_010127 glysoja_045825 glysoja_009700 glysoja_019251 glysoja_009226 glysoja_043673 glysoja_023296 glysoja_034279 glysoja_004411 glysoja_026518 glysoja_025756 glysoja_004024 glysoja_023901 glysoja_046599 glysoja_017540 glysoja_029492 glysoja_015582 glysoja_003275 glysoja_029532 glysoja_014189 glysoja_047594 glysoja_014258 glysoja_036342
glysoja_003360 glysoja_046755 glysoja_017833 glysoja_002938 glysoja_013806 glysoja_019574 glysoja_027354 glysoja_012931 glysoja_036046 glysoja_046830 glysoja_015621 glysoja_033777 glysoja_029114 glysoja_045884 glysoja_045964 glysoja_023684 glysoja_039806 glysoja_027778 glysoja_048421 glysoja_043139 glysoja_000012 glysoja_024886 glysoja_043224 glysoja_029598 glysoja_006362
glysoja_017232 glysoja_016455 glysoja_019254 glysoja_049855 glysoja_018469 glysoja_035845 glysoja_004261 glysoja_033307 glysoja_024184 glysoja_037209 glysoja_043306 glysoja_012492 glysoja_029943 glysoja_035471 glysoja_037491 glysoja_011033 glysoja_030329 glysoja_034451 glysoja_022368 glysoja_045338 glysoja_033842 glysoja_007267 glysoja_038378 glysoja_021266 glysoja_011684
glysoja_011112 glysoja_012973 glysoja_043401 glysoja_041721 glysoja_000853 glysoja_032378 glysoja_021097 glysoja_031636 glysoja_005774 glysoja_003768 glysoja_036282 glysoja_048412 glysoja_033869 glysoja_003055 glysoja_024148 glysoja_024623 glysoja_038275 glysoja_010993 glysoja_042239 glysoja_028897 glysoja_035477 glysoja_012397 glysoja_033800 glysoja_014043 glysoja_037505
glysoja_002299 glysoja_026876 glysoja_045541 glysoja_021667 glysoja_003997 glysoja_012753 glysoja_021281 glysoja_003666 glysoja_036123 glysoja_021093 glysoja_049717 glysoja_014938 glysoja_005477 glysoja_000362 glysoja_024124 glysoja_023118 glysoja_030181 glysoja_034078 glysoja_048380 glysoja_045443 glysoja_043030 glysoja_045448 glysoja_001411 glysoja_012708 glysoja_031781
glysoja_045218 glysoja_037436 glysoja_016284 glysoja_012018 glysoja_040419 glysoja_016223 glysoja_028125 glysoja_030149 glysoja_040805 glysoja_017214 glysoja_006295 glysoja_003535 glysoja_001740 glysoja_011340 glysoja_036635 glysoja_000140 glysoja_020172 glysoja_035197 glysoja_047614 glysoja_011614 glysoja_029782 glysoja_001683 glysoja_000185 glysoja_001215 glysoja_010241
glysoja_005137 glysoja_044533 glysoja_011563 glysoja_037581 glysoja_013956 glysoja_014082 glysoja_046628 glysoja_047736 glysoja_040327 glysoja_005052 glysoja_020539 glysoja_016207 glysoja_037524 glysoja_047895 glysoja_041061 glysoja_034430 glysoja_024686 glysoja_049375 glysoja_008611 glysoja_006593 glysoja_044269 glysoja_011181 glysoja_019335 glysoja_033940 glysoja_047629
glysoja_041644 glysoja_020280 glysoja_032606 glysoja_007838 glysoja_043534 glysoja_020750 glysoja_010715 glysoja_029371 glysoja_004727 glysoja_028479 glysoja_005505 glysoja_005875 glysoja_036824 glysoja_046935 glysoja_016601 glysoja_023013 glysoja_026524 glysoja_030043 glysoja_050124 glysoja_033000 glysoja_042559 glysoja_043332 glysoja_040085 glysoja_022483 glysoja_032861
glysoja_024576 glysoja_014561 glysoja_033056 glysoja_039608 glysoja_023485 glysoja_047491 glysoja_014923 glysoja_035388 glysoja_029801 glysoja_013165 glysoja_020381 glysoja_009984 glysoja_021013 glysoja_027563 glysoja_020047 glysoja_031456 glysoja_036711 glysoja_025506 glysoja_003838 glysoja_015703 glysoja_043763 glysoja_011913 glysoja_007858 glysoja_023340 glysoja_018302
glysoja_016128 glysoja_014562 glysoja_030824 glysoja_014648 glysoja_021796 glysoja_043940 glysoja_019672 glysoja_011217 glysoja_030826 glysoja_034879 glysoja_031974 glysoja_029447 glysoja_050165 glysoja_042939 glysoja_035422 glysoja_029390 glysoja_046713 glysoja_020081 glysoja_035200 glysoja_022854 glysoja_031546 glysoja_046335 glysoja_030021 glysoja_050292 glysoja_015694
glysoja_011540 glysoja_023150 glysoja_002225 glysoja_041796 glysoja_029523 glysoja_032951 glysoja_032994 glysoja_003571 glysoja_046682 glysoja_030093 glysoja_004728 glysoja_024616 glysoja_025693 glysoja_044851 glysoja_024851 glysoja_015634 glysoja_012965 glysoja_007906 glysoja_029112 glysoja_036001 glysoja_033078 glysoja_047316 glysoja_038163 glysoja_048443 glysoja_024642
glysoja_006563 glysoja_009260 glysoja_005442 glysoja_003127 glysoja_043803 glysoja_027246 glysoja_008113 glysoja_012538 glysoja_047475 glysoja_034779 glysoja_036945 glysoja_037388 glysoja_016336 glysoja_045613 glysoja_007314 glysoja_047462 glysoja_018504 glysoja_032391 glysoja_020769 glysoja_044051 glysoja_005241 glysoja_022405 glysoja_047892 glysoja_023206 glysoja_035443
glysoja_030707 glysoja_015829 glysoja_036933 glysoja_004917 glysoja_036410 glysoja_025365 glysoja_046580 glysoja_024302 glysoja_049693 glysoja_045499 glysoja_021459 glysoja_030390 glysoja_010480 glysoja_043850 glysoja_035418 glysoja_028845 glysoja_034967 glysoja_010316 glysoja_014348 glysoja_010062 glysoja_047497 glysoja_003140 glysoja_034824 glysoja_003866 glysoja_024756
glysoja_016044 glysoja_026311 glysoja_013692 glysoja_024219 glysoja_037508 glysoja_017966 glysoja_013002 glysoja_020480 glysoja_018674 glysoja_020853 glysoja_032206 glysoja_024701 glysoja_037558 glysoja_044454 glysoja_001443 glysoja_038062 glysoja_006070 glysoja_046881 glysoja_034450 glysoja_038330 glysoja_026953 glysoja_029214 glysoja_038061 glysoja_012284 glysoja_016463
glysoja_038760 glysoja_040089 glysoja_018912 glysoja_046687 glysoja_037305 glysoja_007708 glysoja_008802 glysoja_022201 glysoja_039750 glysoja_000562 glysoja_029584 glysoja_009336 glysoja_021418 glysoja_044328 glysoja_048754 glysoja_028167 glysoja_001148 glysoja_009905 glysoja_005645 glysoja_001896 glysoja_028015 glysoja_020930 glysoja_048535 glysoja_012025 glysoja_047181
glysoja_004401 glysoja_034216 glysoja_026855 glysoja_014007 glysoja_027744 glysoja_012157 glysoja_046292 glysoja_042870 glysoja_043170 glysoja_003386 glysoja_006226 glysoja_046428 glysoja_041949 glysoja_017398 glysoja_044583 glysoja_013967 glysoja_035444 glysoja_022942 glysoja_026569 glysoja_045606 glysoja_000235 glysoja_011442 glysoja_015398 glysoja_017260 glysoja_011970
glysoja_025937 glysoja_045766 glysoja_019334 glysoja_018096 glysoja_031453 glysoja_043002 glysoja_034604 glysoja_011721 glysoja_030991 glysoja_028648 glysoja_046610 glysoja_002115 glysoja_037822 glysoja_004667 glysoja_012649 glysoja_009308 glysoja_033753 glysoja_036825 glysoja_029489 glysoja_013818 glysoja_046278 glysoja_018073 glysoja_039873 glysoja_045400 glysoja_038852
glysoja_020452 glysoja_036412 glysoja_006999 glysoja_035437 glysoja_024663 glysoja_013035 glysoja_025729 glysoja_014323 glysoja_013280 glysoja_000257 glysoja_009033 glysoja_017984 glysoja_017016 glysoja_049136 glysoja_027080 glysoja_032314 glysoja_032004 glysoja_036404 glysoja_038874 glysoja_014998 glysoja_011497 glysoja_045431 glysoja_009756 glysoja_022407 glysoja_019461
glysoja_017308 glysoja_035124 glysoja_013082 glysoja_005173 glysoja_033224 glysoja_041970 glysoja_013398 glysoja_034995 glysoja_037329 glysoja_000522 glysoja_000854 glysoja_035340 glysoja_022613 glysoja_011196 glysoja_009592 glysoja_035858 glysoja_044466 glysoja_043239 glysoja_011144 glysoja_042666 glysoja_004294 glysoja_001352 glysoja_046030 glysoja_014295 glysoja_027880
glysoja_011481 glysoja_014880 glysoja_002491 glysoja_020935 glysoja_039868 glysoja_041048 glysoja_004580 glysoja_016213 glysoja_028448 glysoja_004740 glysoja_048177 glysoja_015238 glysoja_002289 glysoja_046467 glysoja_037615 glysoja_020148 glysoja_036490 glysoja_021907 glysoja_015206 glysoja_021223 glysoja_035743 glysoja_038898 glysoja_011944 glysoja_027510 glysoja_015989
glysoja_027023 glysoja_018282 glysoja_023627 glysoja_020664 glysoja_001483 glysoja_019042 glysoja_048662 glysoja_009636 glysoja_016770 glysoja_008202 glysoja_048132 glysoja_017394 glysoja_009312 glysoja_025288 glysoja_007576 glysoja_000322 glysoja_018149 glysoja_038731 glysoja_043556 glysoja_023052 glysoja_008042 glysoja_022948 glysoja_012578 glysoja_041383 glysoja_012028
glysoja_016472 glysoja_005075 glysoja_044432 glysoja_008923 glysoja_017393 glysoja_015023 glysoja_014152 glysoja_034146 glysoja_017993 glysoja_024634 glysoja_038704 glysoja_018859 glysoja_024880 glysoja_005697 glysoja_033684 glysoja_000846 glysoja_012651 glysoja_038749 glysoja_030395 glysoja_047554 glysoja_013110 glysoja_038634 glysoja_040307 glysoja_043314 glysoja_028079
glysoja_000155 glysoja_010335 glysoja_014975 glysoja_037618 glysoja_010179 glysoja_035296 glysoja_009406 glysoja_040444 glysoja_012667 glysoja_019124 glysoja_042735 glysoja_021030 glysoja_018184 glysoja_048777 glysoja_000849 glysoja_033780 glysoja_048716 glysoja_034035 glysoja_043811 glysoja_033542 glysoja_003899 glysoja_016175 glysoja_032790 glysoja_025913 glysoja_041579
glysoja_044073 glysoja_027937 glysoja_049135 glysoja_003623 glysoja_017085 glysoja_009959 glysoja_034263 glysoja_004126 glysoja_031183 glysoja_015822 glysoja_039656 glysoja_026242 glysoja_002152 glysoja_038230 glysoja_019551 glysoja_018195 glysoja_034357 glysoja_028254 glysoja_042951 glysoja_042280 glysoja_037117 glysoja_006312 glysoja_003977 glysoja_024516 glysoja_016297
glysoja_037881 glysoja_029370 glysoja_035802 glysoja_002561 glysoja_039297 glysoja_019409 glysoja_043624 glysoja_046902 glysoja_008599 glysoja_017265 glysoja_009469 glysoja_008299 glysoja_005722 glysoja_025984 glysoja_036846 glysoja_004056 glysoja_006894 glysoja_021663 glysoja_029055 glysoja_044226 glysoja_048525 glysoja_010788 glysoja_025409 glysoja_039116 glysoja_036819
glysoja_036789 glysoja_038094 glysoja_013383 glysoja_036496 glysoja_018829 glysoja_002312 glysoja_040028 glysoja_048295 glysoja_030840 glysoja_045592 glysoja_046411 glysoja_010504 glysoja_040276 glysoja_007892 glysoja_047974 glysoja_031232 glysoja_026861 glysoja_035306 glysoja_026739 glysoja_003798 glysoja_024232 glysoja_043759 glysoja_014700 glysoja_040170 glysoja_040288
glysoja_032163 glysoja_003190 glysoja_012786 glysoja_040996 glysoja_022089 glysoja_020707 glysoja_016872 glysoja_021761 glysoja_034753 glysoja_019063 glysoja_016624 glysoja_028842 glysoja_007214 glysoja_016543 glysoja_033025 glysoja_041161 glysoja_046792 glysoja_009867 glysoja_038173 glysoja_005522 glysoja_041674 glysoja_014131 glysoja_040655 glysoja_036952 glysoja_018465
glysoja_045333 glysoja_024997 glysoja_037905 glysoja_049616 glysoja_002199 glysoja_002410 glysoja_027308 glysoja_038912 glysoja_047270 glysoja_026061 glysoja_036618 glysoja_020755 glysoja_011645 glysoja_028960 glysoja_003635 glysoja_038466 glysoja_023594 glysoja_000465 glysoja_007305 glysoja_048785 glysoja_004897 glysoja_041732 glysoja_048562 glysoja_043474 glysoja_025130
glysoja_013310 glysoja_006571 glysoja_009775 glysoja_006298 glysoja_038282 glysoja_007879 glysoja_011454 glysoja_046271 glysoja_048375 glysoja_028004 glysoja_012138 glysoja_019623 glysoja_020805 glysoja_007144 glysoja_043160 glysoja_009568 glysoja_041561 glysoja_017153 glysoja_027051 glysoja_031355 glysoja_046020 glysoja_015308 glysoja_002374 glysoja_012449 glysoja_041198
glysoja_043938 glysoja_015033 glysoja_003700 glysoja_026201 glysoja_021708 glysoja_002715 glysoja_048337 glysoja_018447 glysoja_027508 glysoja_038316 glysoja_023571 glysoja_049619 glysoja_002723 glysoja_010422 glysoja_041738 glysoja_016261 glysoja_033974 glysoja_044968 glysoja_042124 glysoja_000891 glysoja_007460 glysoja_001462 glysoja_004521 glysoja_013127 glysoja_016539

Regulon: glysoja_023129 targets
